Phosphatidylethanolamine biosynthesis in Caenorhabditis briggsae

Class: Phospholipid metabolism. Proteins placed by automatic annotation (unreviewed entries).

Sub-pathway: phosphatidylethanolamine from CDP-diacylglycerol
Step 2 of 2: phosphatidylserine decarboxylase (EC 4.1.1.65). Genes: psd-1 (CBG24141, A8WK25)
  a 1,2-diacyl-sn-glycero-3-phospho-L-serine + H(+) = a 1,2-diacyl-sn-glycero-3-phosphoethanolamine + CO2 [RHEA:20828]

Not placed at a step:
Other members. Genes: pcyt-2.2 (CBG16841, A8XPX3), pcyt-2.1 (CBG22040, A8Y1E2)
